One subsystem of Path2Models BMID000000141409, a genome-scale metabolic model of Moniliophthora perniciosa (strain FA553 / isolate CP02): 7 reactions and 6 genes.
The model assigns no subsystems; reactions are grouped by the KEGG pathway of their KEGG reaction, so a group may be only a fragment of its pathway. Arrows are two-way because the pipeline did not curate directions.

1. Dihydroceramide, NADPH: oxygen oxidoreductase (4-hydroxylating)
   H2O + NADP(+) + N-acyl-4-hydroxysphinganine ⇌ H(+) + dioxygen + NADPH + N-acyl-sphinganine  (intracellular)
   Genes: MPER_15935

2. R06519, EC 1.14.-.-
   AH2 + dioxygen + N-acyl-sphinganine ⇌ N-acylsphingosine + 2 H2O + an oxidized electron acceptor  (intracellular)
   Genes: MPER_08444

3. UDP-glucose:N-acylsphingosine D-glucosyltransferase, EC 2.4.1.80
   H(+) + UDP + beta-D-glucosyl-(1<->1)-ceramide ⇌ N-acylsphingosine + UDP-D-glucose(2-)  (intracellular)
   Genes: MPER_07570

4. D-Glucosyl-N-acylsphingosine glucohydrolase, EC 3.2.1.45, 3.2.1.62
   H2O + beta-D-glucosyl-(1<->1)-ceramide ⇌ N-acylsphingosine + D-glucopyranose  (intracellular)
   Genes: MPER_07570

5. Sphinganine, NADPH: oxygen oxidoreductase (4-hydroxylating), EC 1.14.-.-, 1.14.13.169
   H2O + NADP(+) + 4-hydroxysphinganine ⇌ H(+) + sphinganine + dioxygen + NADPH  (intracellular)
   Genes: MPER_15935

6. Palmitoyl-CoA:L-serine C-palmitoyltransferase (decarboxylating), EC 2.3.1.50
   H(+) + L-serine + palmitoyl-CoA ⇌ CoA + CO(2) + 3-dehydro-D-sphinganine  (intracellular)
   Genes: MPER_05741 or MPER_09628

7. Sulfatide sulfohydrolase, EC 3.1.6.1, 3.1.6.8
   2 H(+) + D-galactosyl-N-acylsphingosine + sulfate ⇌ galactosylceramide sulfate + H2O  (intracellular)
   Genes: MPER_06806

Subsystem: Sphingolipid metabolism